Organism: Leuconostoc mesenteroides subsp. mesenteroides ATCC 8293. Proteins placed by automatic annotation (unreviewed entries).

Sub-pathway: L-glutamate 5-semialdehyde from L-glutamate
Step 1 of 2: glutamate 5-kinase (EC 2.7.2.11). Genes: proB (LEUM_0294, Q03ZF2)
  L-glutamate + ATP = L-glutamyl 5-phosphate + ADP [RHEA:14877]

Sub-pathway: L-proline from L-glutamate 5-semialdehyde
Step 1 of 1: pyrroline-5-carboxylate reductase (EC 1.5.1.2). Genes: proC (LEUM_1864, Q03V33)
  L-proline + NADP(+) = (S)-1-pyrroline-5-carboxylate + NADPH + 2 H(+) [RHEA:14109]
  L-proline + NAD(+) = (S)-1-pyrroline-5-carboxylate + NADH + 2 H(+) [RHEA:14105]

Pathway: L-proline biosynthesis (amino-acid biosynthesis) in Leuconostoc mesenteroides subsp. mesenteroides ATCC 8293.
